Tetrahydrofolate interconversion in Jeotgalibacillus alimentarius

Class: One-carbon metabolism. Proteins placed by automatic annotation (unreviewed entries).

Member: glycine hydroxymethyltransferase (EC 2.1.2.1). Genes: glyA (KP77_29320, A0A0C2VJ17)
  (6R)-5,10-methylene-5,6,7,8-tetrahydrofolate + glycine + H2O = (6S)-5,6,7,8-tetrahydrofolate + L-serine [RHEA:15481]
Member: formate--tetrahydrofolate ligase (EC 6.3.4.3). Genes: fhs (KP77_20840, A0A0C2VY34)
  (6S)-5,6,7,8-tetrahydrofolate + formate + ATP = (6R)-10-formyltetrahydrofolate + ADP + phosphate [RHEA:20221]
Member: methenyltetrahydrofolate cyclohydrolase (EC 3.5.4.9); methylenetetrahydrofolate dehydrogenase (NADP(+)) (EC 1.5.1.5). Genes: folD (KP77_22670, A0A0C2RED8)
  (6R)-5,10-methenyltetrahydrofolate + H2O = (6R)-10-formyltetrahydrofolate + H(+) [RHEA:23700]
  (6R)-5,10-methylene-5,6,7,8-tetrahydrofolate + NADP(+) = (6R)-5,10-methenyltetrahydrofolate + NADPH [RHEA:22812]
Other members. Genes: KP77_13630 (A0A0C2W3U9)
